# Aminoacyl-tRNA biosynthesis - Marisediminicola antarctica
KEGG pathway mant00970
Organism: Marisediminicola antarctica (Prokaryotes > Bacteria > Actinomycetota > Marisediminicola)
The steps and any description are KEGG's general ones. This genome's genes are matched to them by orthology.
Class: Genetic Information Processing > Translation

## Reactions
* L-Glutamate => L-Glutamyl-tRNA(Glu). tRNA(Glu) + L-Glutamate + ATP <=> L-Glutamyl-tRNA(Glu) + Diphosphate + AMP (R05578, EC 6.1.1.17). Catalysed by glutamyl-tRNA synthetase: BHD05_14955.

## Other genes on the map
* BHD05_01865: tRNA-Ala [K14218]
* BHD05_05780: tRNA-Ala [K14218]
* BHD05_09055: tRNA-Ala [K14218]
* BHD05_01025: tRNA-Arg [K14219]
* BHD05_05615: tRNA-Arg [K14219]
* BHD05_08255: tRNA-Arg [K14219]
* BHD05_13835: tRNA-Arg [K14219]
* BHD05_09505: tRNA-Asn [K14220]
* BHD05_03750: tRNA-Asp [K14221]
* BHD05_10180: tRNA-Cys [K14222]
* BHD05_06255: tRNA-Gln [K14223]
* BHD05_14945: tRNA-Gln [K14223]
* BHD05_03755: tRNA-Glu [K14224]
* BHD05_14805: tRNA-Glu [K14224]
* BHD05_02560: tRNA-Gly [K14225]
* BHD05_08820: tRNA-Gly [K14225]
* BHD05_10175: tRNA-Gly [K14225]
* BHD05_13855: tRNA-His [K14226]
* BHD05_01870: tRNA-Ile [K14227]
* BHD05_01790: tRNA-Leu [K14228]
* BHD05_06465: tRNA-Leu [K14228]
* BHD05_07410: tRNA-Leu [K14228]
* BHD05_10565: tRNA-Leu [K14228]
* BHD05_11290: tRNA-Leu [K14228]
* BHD05_15160: tRNA-Lys [K14229]
* BHD05_00790: tRNA-Met [K14230]
* BHD05_07045: tRNA-Met [K14230]
* BHD05_09530: tRNA-Met [K14230]
* BHD05_03745: tRNA-Phe [K14231]
* BHD05_00425: tRNA-Pro [K14232]
* BHD05_08825: tRNA-Pro [K14232]
* BHD05_12765: tRNA-Pro [K14232]
* BHD05_00505: tRNA-Ser [K14233]
* BHD05_01055: tRNA-Ser [K14233]
* BHD05_01065: tRNA-Ser [K14233]
* BHD05_03880: tRNA-Ser [K14233]
* BHD05_00350: tRNA-Thr [K14234]
* BHD05_00795: tRNA-Thr [K14234]
* BHD05_05500: tRNA-Thr [K14234]
* BHD05_00725: tRNA-Trp [K14235]
* BHD05_00815: tRNA-Tyr [K14236]
* BHD05_09820: tRNA-Val [K14237]
* BHD05_10170: tRNA-Val [K14237]
* BHD05_10185: tRNA-Val [K14237]
* BHD05_14215: aspartyl/glutamyl-tRNA amidotransferase subunit
* BHD05_14210: aspartyl/glutamyl-tRNA amidotransferase subunit
* BHD05_14220: asparaginyl/glutamyl-tRNA amidotransferase subunit
